Thiamine metabolism - Acinetobacter pittii
KEGG pathway acc00730
Organism: Acinetobacter pittii (Prokaryotes > Bacteria > other Gammaproteobacteria > Acinetobacter)
Genes are placed on KEGG's reference pathway by orthology. The organism may not use every step.
Class: Metabolism > Metabolism of cofactors and vitamins

Thiamine salvage pathway, HMP/HET => TMP (module M00899, complete in this genome)
(1) 5-(2-Hydroxyethyl)-4-methylthiazole => 4-Methyl-5-(2-phosphooxyethyl)thiazole. ATP + 5-(2-Hydroxyethyl)-4-methylthiazole <=> ADP + 4-Methyl-5-(2-phosphooxyethyl)thiazole (R04448, EC 2.7.1.50). Catalysed by hydroxyethylthiazole kinase: thiM (BDGL_001581).
(2) New starting compound: 4-Amino-5-hydroxymethyl-2-methylpyrimidine => 4-Amino-2-methyl-5-(phosphooxymethyl)pyrimidine. ATP + 4-Amino-5-hydroxymethyl-2-methylpyrimidine <=> ADP + 4-Amino-2-methyl-5-(phosphooxymethyl)pyrimidine (R03471, EC 2.7.1.49). Catalysed by hydroxymethylpyrimidine/phosphomethylpyrimidine kinase: thiED (BDGL_000091).
(3) 4-Amino-2-methyl-5-(phosphooxymethyl)pyrimidine => 4-Amino-5-hydroxymethyl-2-methylpyrimidine diphosphate. ATP + 4-Amino-2-methyl-5-(phosphooxymethyl)pyrimidine <=> ADP + 4-Amino-5-hydroxymethyl-2-methylpyrimidine diphosphate (R04509, EC 2.7.4.7). Catalysed by hydroxymethylpyrimidine/phosphomethylpyrimidine kinase: thiED.
(4) 4-Amino-5-hydroxymethyl-2-methylpyrimidine diphosphate + 4-Methyl-5-(2-phosphooxyethyl)thiazole => Thiamin monophosphate. 4-Amino-5-hydroxymethyl-2-methylpyrimidine diphosphate + 4-Methyl-5-(2-phosphooxyethyl)thiazole <=> Diphosphate + Thiamin monophosphate (R03223, EC 2.5.1.3). Catalysed by thiamine-phosphate pyrophosphorylase: thiE (BDGL_001933).

Thiamine biosynthesis, prokaryotes, AIR (+ DXP/glycine) => TMP/TPP (module M00895, partly present)
(1) Sulfur-carrier protein => Adenylyl-[sulfur-carrier protein]. Reaction R07459. No gene is listed for this step.
(2) Adenylyl-[sulfur-carrier protein] => Thiocarboxy-[sulfur-carrier protein]. Reaction R07461. No gene is listed for this step.
(3) New starting compound: Glycine => Iminoglycine. Glycine + Oxygen <=> Iminoglycine + Hydrogen peroxide (R07463, EC 1.4.3.19). Catalysed by glycine oxidase: BDGL_000170.
(4) 1-Deoxy-D-xylulose 5-phosphate + Iminoglycine + Thiocarboxy-[sulfur-carrier protein] => 2-[(2R,5Z)-2-Carboxy-4-methylthiazol-5(2H)-ylidene]ethyl phosphate. 1-Deoxy-D-xylulose 5-phosphate + Iminoglycine + Thiocarboxy-[sulfur-carrier protein] <=> 2-[(2R,5Z)-2-Carboxy-4-methylthiazol-5(2H)-ylidene]ethyl phosphate + Sulfur-carrier protein + 2 H2O (R10247, EC 2.8.1.10). Catalysed by thiazole synthase: thiG (BDGL_001760).
(5) 2-[(2R,5Z)-2-Carboxy-4-methylthiazol-5(2H)-ylidene]ethyl phosphate => 2-(2-Carboxy-4-methylthiazol-5-yl)ethyl phosphate. Reaction R09977. No gene is listed for this step.
(6) New starting compound: Aminoimidazole ribotide => 4-Amino-2-methyl-5-(phosphooxymethyl)pyrimidine. Aminoimidazole ribotide + S-Adenosyl-L-methionine <=> 4-Amino-2-methyl-5-(phosphooxymethyl)pyrimidine + 5'-Deoxyadenosine + L-Methionine + Formate + CO (R03472, EC 4.1.99.17). Catalysed by phosphomethylpyrimidine synthase: thiC (BDGL_003162).
(7) 4-Amino-2-methyl-5-(phosphooxymethyl)pyrimidine => 4-Amino-5-hydroxymethyl-2-methylpyrimidine diphosphate. Reaction R04509 (thiED), as in step 3 of module M00899.
(8) 4-Amino-5-hydroxymethyl-2-methylpyrimidine diphosphate + 2-(2-Carboxy-4-methylthiazol-5-yl)ethyl phosphate => Thiamin monophosphate. 4-Amino-5-hydroxymethyl-2-methylpyrimidine diphosphate + 2-(2-Carboxy-4-methylthiazol-5-yl)ethyl phosphate <=> Thiamin monophosphate + Diphosphate + CO2 (R10712, EC 2.5.1.3). Catalysed by thiamine-phosphate pyrophosphorylase: thiE.
(9) Thiamin monophosphate => Thiamin diphosphate. ATP + Thiamin monophosphate <=> ADP + Thiamin diphosphate (R00617, EC 2.7.4.16). Catalysed by thiamine-monophosphate kinase: thiL (BDGL_002862).

Further reactions
- Thiamin monophosphate => Thiamine. Thiamin monophosphate + H2O <=> Thiamine + Orthophosphate (R02135, EC 3.1.3.100). Catalysed by ribosome biogenesis GTPase / thiamine phosphate phosphatase: engC (BDGL_003443).
- Thiamin diphosphate => Thiamin monophosphate. Thiamin diphosphate + H2O <=> Thiamin monophosphate + Orthophosphate (R00615, EC 3.6.1.-). Catalysed by ribosome biogenesis GTPase / thiamine phosphate phosphatase: engC.
- Thiamin diphosphate => Thiamin triphosphate. Thiamin diphosphate + ADP <=> Thiamin triphosphate + AMP (R11319, EC 2.7.4.3). Catalysed by adenylate kinase: adk (BDGL_000305).
- Thiamine => 4-Amino-5-hydroxymethyl-2-methylpyrimidine + 5-(2-Hydroxyethyl)-4-methylthiazole. Thiamine + H2O <=> 4-Amino-5-hydroxymethyl-2-methylpyrimidine + 5-(2-Hydroxyethyl)-4-methylthiazole + H+ (R02133, EC 3.5.99.2). Catalysed by thiaminase (transcriptional activator TenA): thiED (BDGL_002754).
- 4-Amino-5-aminomethyl-2-methylpyrimidine => 4-Amino-5-hydroxymethyl-2-methylpyrimidine. 4-Amino-5-aminomethyl-2-methylpyrimidine + H2O <=> 4-Amino-5-hydroxymethyl-2-methylpyrimidine + Ammonia (R09993, EC 3.5.99.2). Catalysed by thiaminase (transcriptional activator TenA): thiED.
- D-Glyceraldehyde 3-phosphate + Pyruvate => 1-Deoxy-D-xylulose 5-phosphate. Pyruvate + D-Glyceraldehyde 3-phosphate <=> 1-Deoxy-D-xylulose 5-phosphate + CO2 (R05636, EC 2.2.1.7). Catalysed by 1-deoxy-D-xylulose-5-phosphate synthase: dxs (BDGL_002569).
- [Enzyme]-cysteine + L-Cysteine => [Enzyme]-S-sulfanylcysteine. [Enzyme]-cysteine + L-Cysteine <=> [Enzyme]-S-sulfanylcysteine + L-Alanine (R07460, EC 2.8.1.7). Catalysed by cysteine desulfurase: iscS (BDGL_001002).

Compounds on the reference map, across all species
NAD+; Pyridoxal phosphate; Pyruvate; Glycine; Thiamin diphosphate; L-Tyrosine; L-Cysteine; D-Glyceraldehyde 3-phosphate; Thiamine; Thiamin monophosphate; 4-Amino-5-hydroxymethyl-2-methylpyrimidine; Thiamine acetic acid; Thiamin triphosphate; Aminoimidazole ribotide; 5-(2-Hydroxyethyl)-4-methylthiazole; 4-Methyl-5-(2-phosphooxyethyl)thiazole; 4-Amino-2-methyl-5-(phosphooxymethyl)pyrimidine; 4-Amino-5-hydroxymethyl-2-methylpyrimidine diphosphate; Thiamine aldehyde; 1-Deoxy-D-xylulose 5-phosphate; Iminoglycine; Sulfur-carrier protein; [Enzyme]-cysteine; [Enzyme]-S-sulfanylcysteine; Adenylyl-[sulfur-carrier protein]; Thiocarboxy-[sulfur-carrier protein]; N-Formyl-4-amino-5-aminomethyl-2-methylpyrimidine; 2-[(2R,5Z)-2-Carboxy-4-methylthiazol-5(2H)-ylidene]ethyl phosphate; 2-(2-Carboxy-4-methylthiazol-5-yl)ethyl phosphate; 4-Amino-5-aminomethyl-2-methylpyrimidine; ADP-5-ethyl-4-methylthiazole-2-carboxylate

Modules complete in this genome
- Thiamine salvage pathway, HMP/HET => TMP (M00899)

Related pathways
- Glycolysis / Gluconeogenesis; Purine metabolism; Glycine, serine and threonine metabolism; Cysteine and methionine metabolism; Phenylalanine, tyrosine and tryptophan biosynthesis; Vitamin B6 metabolism
